L-histidine biosynthesis in Tumebacillus algifaecis

Class: Amino-acid biosynthesis. Proteins placed by automatic annotation (unreviewed entries).

Sub-pathway: L-histidine from 5-phospho-alpha-D-ribose 1-diphosphate
Step 7 of 9: histidinol-phosphate transaminase (EC 2.6.1.9). Genes: hisC (CIG75_07590, A0A223D0B5)
  L-histidinol phosphate + 2-oxoglutarate = 3-(imidazol-4-yl)-2-oxopropyl phosphate + L-glutamate [RHEA:23744]
Step 8 of 9: histidinol-phosphatase (EC 3.1.3.15). Genes: CIG75_08900 (A0A223D0E0)
  L-histidinol phosphate + H2O = L-histidinol + phosphate [RHEA:14465]

Not placed at a step:
Other members. Genes: hisZ (CIG75_17310, A0A223D4T1)
